Cytoskeleton organisation > actin and tubulin folding > post-CCT Tubulin folding pathway
Manihot esculenta, MapMan bin assignment (MapMan store resource 540)

Identifier: 20.3.3
Parent bin: Cytoskeleton organisation > actin and tubulin folding
Child terms with annotated genes: Cytoskeleton organisation > actin and tubulin folding > post-CCT Tubulin folding pathway > TFC tubulin folding cofactors (6); Cytoskeleton organisation > actin and tubulin folding > post-CCT Tubulin folding pathway > tubulin folding cofactor (ARL2) (2)

Cytoskeleton organisation > actin and tubulin folding > post-CCT Tubulin folding pathway > TFC tubulin folding cofactors (6):
LOC110605954 LOC110615286 LOC110620157 LOC110622627 LOC110623566 LOC110627443

Cytoskeleton organisation > actin and tubulin folding > post-CCT Tubulin folding pathway > tubulin folding cofactor (ARL2) (2):
LOC110609803, LOC110618800
